L-threonine biosynthesis in Rhodovulum steppense

Class: Amino-acid biosynthesis. Proteins placed by automatic annotation (unreviewed entries).

Sub-pathway: L-threonine from L-aspartate
Step 1 of 5: aspartate kinase (EC 2.7.2.4). Genes: EV216_101145 (A0A4V2R5D3)
  L-aspartate + ATP = 4-phospho-L-aspartate + ADP [RHEA:23776]
Step 2 of 5: aspartate-semialdehyde dehydrogenase (EC 1.2.1.11). Genes: asd (EV216_10292, A0A4R1Z1Q7)
  L-aspartate 4-semialdehyde + phosphate + NADP(+) = 4-phospho-L-aspartate + NADPH + H(+) [RHEA:24284]
Step 5 of 5: threonine synthase (EC 4.2.3.1). Genes: EV216_11292 (A0A4R1YTS9)
  O-phospho-L-homoserine + H2O = L-threonine + phosphate [RHEA:10840]

Not placed at a step:
Other members. Genes: EV216_101100 (A0A4R1Z347)
